A KEGG organism pathway
Organism: Bombyx mori (domestic silkworm) (Eukaryotes > Animals > Insects > Lepidoptera)
Genes are placed on KEGG's reference pathway by orthology. The organism may not use every step.

## Interactions and regulation (reference wiring, genes placed by orthology)
dco phosphorylates per.
per activates the complex of tim + dco + per.
The complex of tim + dco + per changes state to the complex of dco + per + tim.
The complex of dco + per + tim changes state to the complex of dco + per.
The complex of dco + per inhibits the complex of cyc + Clk.
The complex of cyc + Clk induces expression of per, cwo, vri, Pdp1 and tim.
Pdp1 induces expression of Clk and cyc.
vri represses expression of Clk and cyc.
tim activates the complex of tim + dco + per.
The complex of Lsm12a + 101743989 [ATXN2] + 119629673 [TYF] indirectly activates per.
sgg phosphorylates tim.

## Genes
dco (692728): double-time protein [K08960; EC 2.7.11.1]
per (692522): period [K02633]
Lsm12a (101742083): LSM12 homolog A [K23643]
101743989: ataxin-2-like protein isoform X1 [K23625]
119629673: uncharacterized protein LOC119629673 isoform X1 [K23644]
tim (733065): timeless [K12074]
Clk (101735840): circadian locomoter output cycles protein kaput isoform X1 [K02223; EC 2.3.1.48]
cyc (692530): Cycle like factor b [K02296]
cwo (101746519): transcription factor cwo isoform X1 [K27237]
vri (101738787): nuclear factor interleukin-3-regulated protein [K12114]
Pdp1 (101742096): hepatic leukemia factor isoform X10 [K09057]
sgg (100862751): glycogen synthase kinase-3 beta isoform X6 [K03083; EC 2.7.11.26]

This pathway is Circadian rhythm - fly - Bombyx mori (domestic silkworm).
KEGG pathway bmor04711
Class: Organismal Systems > Environmental adaptation

Circadian rhythm is an internal biological clock, which enables to sustain an approximately 24-hour rhythm in the absence of environmental cues. In the fruit fly Drosophila melanogaster, seven genes that contribute to the central clock function are known: period (per), timeless (tim), Clock (Clk), cycle (cyc), vrille (vri), double-time (dbt), and shaggy (sgg). The core of the circadian clock consists of molecular feedback loops where per and tim gene products (PER and TIM proteins) eventually turn off their own transcription. The CLK/CYC heterodimer activates transcription of per and tim genes, while the PER and TIM repressor proteins accumulate in the cytoplasm. After nuclear entry of PER and TIM, transcription is inhibited by direct binding of the PER/TIM heterodimer to the CLK/CYC heterodimer. This shutoff lasts until the PER and TIM proteins are degraded allowing a new round of transcription to occur.
